Gut microbiome atlas model msp_1163: Exchange and demand reactions
Organism: unclassified Ruminococcaceae (metagenomic species pangenome msp_1163)
121 reactions.

Boundary reactions, boundary, both ways: Cl-; Cu2+; Mg; Ca2+; H2O; H2; Fe2+; fe3; L-Alanine; L-Arginine; L-Asparagine; L-Aspartate; L-Cysteine; L-Glutamate; L-Glutamine; L-Histidine; L-Isoleucine; L-Leucine; L-Lysine; L-Methionine; L-Phenylalanine; L-Threonine; L-Tryptophan; L-Tyrosine; L-Valine; Glycine; L-Proline; Mn2+; Co2+; Folate; H+; Zn2+; L-Serine.
Boundary reactions, boundary, closed by default: Sulfate; NH3; O2; H2S; Amylotriose; Cytidine; Cytosine; D-Alanine; Deoxyguanosine; Deoxyinosine; Deoxyuridine; GLUM; Glycerol; GSH; Guanine; Homocysteine; L-Inositol; Ornithine; PPi; XAN; 5'-Deoxyadenosine; Citrate; Cys-Gly; Glycolaldehyde; Maltohexaose; Methanol; N-Acetyl-D-glucosamine; Putrescine; Salicin; Sorbitol; Spermidine; Thiamin; TRHL; Ursin; Adenine; Nicotinamide; D-Glutamate; Siroheme; Menaquinone 7; 2-Demethylmenaquinone 8; Menaquinone 8; Ubiquinone-8; Nicotinamide ribonucleotide; 1,2-Diacyl-sn-glycerol dioctadecanoyl; Amylose; Melitose; H2O2; Sulfite.
Boundary reactions, boundary, leaves the system: Biomass; Butyrate; D-Lactate; Ethanol; Formate; L-Lactate; Propionate; CO2; Acetate; Succinate; Acetaldehyde; Choline; Acetoacetate; Formaldehyde; Fumarate; indol; Isovaleric acid.
Boundary reactions, boundary, enters the system: Phosphate; D-Glucose; Adenosine; AMP; Deoxyadenosine; D-Ribose; Heme; HYXN; Inosine; LACT; Maltose; Niacin; Pyridoxal; Riboflavin; Sucrose; Uracil; Uridine; PAN; D-Fructose; D-Mannose; beta D-Galactose; Starch; Melibiose.